Organism: Cysteiniphilum litorale. Proteins placed by automatic annotation (unreviewed entries).

Sub-pathway: chorismate from D-erythrose 4-phosphate and phosphoenolpyruvate
Step 1 of 7: 3-deoxy-7-phosphoheptulonate synthase (EC 2.5.1.54). Genes: aroG (GCM10010995_13450, A0A8J3E8C1)
  D-erythrose 4-phosphate + phosphoenolpyruvate + H2O = 7-phospho-2-dehydro-3-deoxy-D-arabino-heptonate + phosphate [RHEA:14717]
Step 2 of 7: 3-dehydroquinate synthase (EC 4.2.3.4). Genes: aroB (GCM10010995_20220, A0A8J3E9D6)
  7-phospho-2-dehydro-3-deoxy-D-arabino-heptonate = 3-dehydroquinate + phosphate [RHEA:21968]
Step 3 of 7: 3-dehydroquinate dehydratase (EC 4.2.1.10). Genes: aroQ (GCM10010995_16100, A0A8J2Z4X7)
  3-dehydroquinate = 3-dehydroshikimate + H2O [RHEA:21096]
Step 4 of 7: shikimate dehydrogenase (NADP(+)) (EC 1.1.1.25). Genes: aroE1 (GCM10010995_24470, A0A8J2Z6R1)
  shikimate + NADP(+) = 3-dehydroshikimate + NADPH + H(+) [RHEA:17737]
Step 5 of 7: shikimate kinase (EC 2.7.1.71). Genes: aroK (GCM10010995_20210, A0A8J3E9X7)
  shikimate + ATP = 3-phosphoshikimate + ADP + H(+) [RHEA:13121]
Step 6 of 7: 3-phosphoshikimate 1-carboxyvinyltransferase (EC 2.5.1.19). Genes: aroA (GCM10010995_23450, A0A8J2Z6A3)
  3-phosphoshikimate + phosphoenolpyruvate = 5-O-(1-carboxyvinyl)-3-phosphoshikimate + phosphate [RHEA:21256]
Step 7 of 7: chorismate synthase (EC 4.2.3.5). Genes: aroC (GCM10010995_15970, A0A8J2Z4Y2)
  5-O-(1-carboxyvinyl)-3-phosphoshikimate = chorismate + phosphate [RHEA:21020]

Pathway: chorismate biosynthesis (metabolic intermediate biosynthesis) in Cysteiniphilum litorale.
